Protein homeostasis > ubiquitin-proteasome system > ubiquitin-fold protein conjugation > Cullin-based ubiquitylation complexes > CUL4-DDB1 E3 ubiquitin ligase complexes > substrate adaptor activities > COP1-SPA substrate adaptor subcomplex
Erigeron canadensis, MapMan bin assignment (PLAZA 5.0)

Identifier: 19.2.2.8.3.4.4
Parent bin: Protein homeostasis > ubiquitin-proteasome system > ubiquitin-fold protein conjugation > Cullin-based ubiquitylation complexes > CUL4-DDB1 E3 ubiquitin ligase complexes > substrate adaptor activities
Child terms with annotated genes: Protein homeostasis > ubiquitin-proteasome system > ubiquitin-fold protein conjugation > Cullin-based ubiquitylation complexes > CUL4-DDB1 E3 ubiquitin ligase complexes > substrate adaptor activities > COP1-SPA substrate adaptor subcomplex > component COP1 (2); Protein homeostasis > ubiquitin-proteasome system > ubiquitin-fold protein conjugation > Cullin-based ubiquitylation complexes > CUL4-DDB1 E3 ubiquitin ligase complexes > substrate adaptor activities > COP1-SPA substrate adaptor subcomplex > regulator component SPA (3)

Protein homeostasis > ubiquitin-proteasome system > ubiquitin-fold protein conjugation > Cullin-based ubiquitylation complexes > CUL4-DDB1 E3 ubiquitin ligase complexes > substrate adaptor activities > COP1-SPA substrate adaptor subcomplex > component COP1 (2):
- ECA234G3468
- ECA234G0823

Protein homeostasis > ubiquitin-proteasome system > ubiquitin-fold protein conjugation > Cullin-based ubiquitylation complexes > CUL4-DDB1 E3 ubiquitin ligase complexes > substrate adaptor activities > COP1-SPA substrate adaptor subcomplex > regulator component SPA (3):
- ECA240G3643
- ECA240G3895
- ECA246G0543
